Pyruvate fermentation in Anaerotignum neopropionicum

Class: Fermentation. Proteins placed by automatic annotation (unreviewed entries).

Sub-pathway: formate from pyruvate
Step 1 of 1: formate C-acetyltransferase (EC 2.3.1.54). Genes: pflB (CLNEO_14080, A0A136WG47)
  formate + acetyl-CoA = pyruvate + CoA [RHEA:11844]
